# EDN1
Organism: Callithrix jacchus

Receptors in cell-cell communication lists:
- EDNRA: listed by ConnectomeDB2025; inferred from the human pair; PMID 10770212, 7647976, 9082970
- EDNRB: listed by ConnectomeDB2025; inferred from the human pair; PMID 12972292, 1713452, 2175397, 7524189